Pathway: Vitamin B6 metabolism - Actinomyces capricornis
KEGG pathway acap00750
Organism: Actinomyces capricornis (Prokaryotes > Bacteria > Actinomycetota > Actinomyces)
Genes are placed on KEGG's reference pathway by orthology. The organism may not use every step.
Class: Metabolism > Metabolism of cofactors and vitamins

Reactions:
- 2-Oxo-3-hydroxy-4-phosphobutanoate <=> O-Phospho-4-hydroxy-L-threonine. O-Phospho-4-hydroxy-L-threonine + 2-Oxoglutarate <=> 2-Oxo-3-hydroxy-4-phosphobutanoate + L-Glutamate (R05085, EC 2.6.1.52). Catalysed by phosphoserine aminotransferase: serC (MANAM107_11520).
- D-Ribose 5-phosphate + D-Glyceraldehyde 3-phosphate + L-Glutamine => Pyridoxal phosphate. D-Ribose 5-phosphate + D-Glyceraldehyde 3-phosphate + L-Glutamine <=> Pyridoxal phosphate + L-Glutamate + 3 H2O + Orthophosphate (R10089, EC 4.3.3.6). Catalysed by pyridoxal 5'-phosphate synthase pdxS subunit: pdxS (MANAM107_23340); pyridoxal 5'-phosphate synthase pdxT subunit: pdxT (MANAM107_23360).
- O-Phospho-4-hydroxy-L-threonine => 4-Hydroxy-L-threonine. O-Phospho-4-hydroxy-L-threonine + H2O <=> 4-Hydroxy-L-threonine + Orthophosphate (R05086, EC 4.2.3.1). Catalysed by threonine synthase: thrC (MANAM107_11420).
- Pyridoxal => Pyridoxal phosphate. ATP + Pyridoxal <=> ADP + Pyridoxal phosphate (R00174, EC 2.7.1.35). Catalysed by pyridoxine kinase: MANAM107_10160.
- Pyridoxine => Pyridoxine phosphate. ATP + Pyridoxine <=> ADP + Pyridoxine phosphate (R01909, EC 2.7.1.35). Catalysed by pyridoxine kinase: MANAM107_10160.
- Pyridoxamine => Pyridoxamine phosphate. ATP + Pyridoxamine <=> ADP + Pyridoxamine phosphate (R02493, EC 2.7.1.35). Catalysed by pyridoxine kinase: MANAM107_10160.

Compounds on the reference map, across all species:
Pyridoxal phosphate; L-Glutamine; D-Ribose 5-phosphate; D-Glyceraldehyde 3-phosphate; Succinate semialdehyde; Pyridoxal; Glycolaldehyde; D-Erythrose 4-phosphate; Pyridoxine; Pyridoxamine; Pyridoxine phosphate; Pyridoxamine phosphate; 4-Pyridoxate; 4-Pyridoxolactone; 2-(Acetamidomethylene)succinate; 3-Hydroxy-2-methylpyridine-5-carboxylate; 4-Phospho-D-erythronate; 2-(Hydroxymethyl)-4-oxobutanoate; 3-Hydroxy-2-methylpyridine-4,5-dicarboxylate; 2-(Hydroxymethyl)-3-(acetamidomethylene)succinate; 3-Hydroxy-4-hydroxymethyl-2-methylpyridine-5-carboxylate; 2-Methyl-3-hydroxy-5-formylpyridine-4-carboxylate; Isopyridoxal; 5-Pyridoxolactone; 2-Oxo-3-hydroxy-4-phosphobutanoate; O-Phospho-4-hydroxy-L-threonine; 4-Hydroxy-L-threonine; 2-Amino-3-oxo-4-phosphonooxybutyrate; 3-Amino-2-oxopropyl phosphate

Modules complete in this genome:
- Pyridoxal phosphate biosynthesis, R5P + glyceraldehyde-3P + glutamine => pyridoxal-P (M00916)

Related pathways:
- Glycolysis / Gluconeogenesis; Pentose phosphate pathway; Glyoxylate and dicarboxylate metabolism; Butanoate metabolism; Thiamine metabolism
